Tetrahydrofolate biosynthesis in Marinobacter antarcticus

Class: Cofactor biosynthesis. Proteins placed by automatic annotation (unreviewed entries).

Sub-pathway: 2-amino-4-hydroxy-6-hydroxymethyl-7,8-dihydropteridine diphosphate from 7,8-dihydroneopterin triphosphate
Step 3 of 4: dihydroneopterin aldolase (EC 4.1.2.25); 7,8-dihydroneopterin epimerase (EC 5.1.99.8). Genes: SAMN05216369_0035 (A0A1M6P2G0)
  7,8-dihydroneopterin = 6-hydroxymethyl-7,8-dihydropterin + glycolaldehyde [RHEA:10540]
  7,8-dihydroneopterin = 7,8-dihydromonapterin [RHEA:45328]

Sub-pathway: 7,8-dihydrofolate from 2-amino-4-hydroxy-6-hydroxymethyl-7,8-dihydropteridine diphosphate and 4-aminobenzoate
Step 1 of 2: dihydropteroate synthase (EC 2.5.1.15). Genes: SAMN05216369_1096 (A0A1M6QRX8)
  (7,8-dihydropterin-6-yl)methyl diphosphate + 4-aminobenzoate = 7,8-dihydropteroate + diphosphate [RHEA:19949]
Step 2 of 2: tetrahydrofolate synthase (EC 6.3.2.17); dihydrofolate synthase (EC 6.3.2.12). Genes: SAMN05216369_2209 (A0A1M6SRF9)
  (6S)-5,6,7,8-tetrahydrofolyl-(gamma-L-Glu)(n) + L-glutamate + ATP = (6S)-5,6,7,8-tetrahydrofolyl-(gamma-L-Glu)(n+1) + ADP + phosphate + H(+) [RHEA:10580]
  7,8-dihydropteroate + L-glutamate + ATP = 7,8-dihydrofolate + ADP + phosphate + H(+) [RHEA:23584]
  (6R)-5,10-methylenetetrahydrofolyl-(gamma-L-Glu)(n) + L-glutamate + ATP = (6R)-5,10-methylenetetrahydrofolyl-(gamma-L-Glu)(n+1) + ADP + phosphate + H(+) [RHEA:51912]
  10-formyltetrahydrofolyl-(gamma-L-Glu)(n) + L-glutamate + ATP = 10-formyltetrahydrofolyl-(gamma-L-Glu)(n+1) + ADP + phosphate + H(+) [RHEA:51904]

Sub-pathway: 5,6,7,8-tetrahydrofolate from 7,8-dihydrofolate
Step 1 of 1: dihydrofolate reductase (EC 1.5.1.3). Genes: SAMN05216369_2887 (A0A1M6UT49)
  (6S)-5,6,7,8-tetrahydrofolate + NADP(+) = 7,8-dihydrofolate + NADPH + H(+) [RHEA:15009]

Not placed at a step:
Other members. Genes: SAMN05216369_0030 (A0A1M6P236), SAMN05216369_0034 (A0A1M6P245)
